tRNA modification in Halococcus dombrowskii H4

Genome GCF_022870485.1 (Euryarchaeota); 30 of 67 orthologous groups present.

- DusA, tRNA-dihydrouridine synthase (COG0042; EC 1.3.1.91): MUK72_RS11240 (WP_244700575.1, 254 aa)
- MiaB, tRNA A37 methylthiotransferase MiaB (COG0621; EC 2.8.4.3): MUK72_RS02965 (WP_244703774.1, 414 aa)
- TsaC, tRNA A37 threonylcarbamoyladenosine synthetase subunit TsaC/SUA5/YrdC (COG0009; EC 2.7.7.87): MUK72_RS00695 (WP_244702706.1, 191 aa)
- TsaD, tRNA A37 threonylcarbamoyltransferase TsaD (COG0533; EC 2.3.1.234): MUK72_RS04580 (WP_244704350.1, 534 aa)
- Bud32, tRNA A37 threonylcarbamoyltransferase component Bud32 (COG3642): MUK72_RS04580 (WP_244704350.1, 534 aa)
- Pcc1, tRNA A37 threonylcarbamoyladenosine modification (KEOPS) complex,  Pcc1 subunit (COG2892): MUK72_RS05360 (WP_244704600.1, 98 aa)
- Trm11, tRNA G10 N-methylase Trm11 (COG1041; EC 2.1.1.214): MUK72_RS03215 (WP_244703890.1, 321 aa)
- QueC, 7-cyano-7-deazaguanine synthase (queuosine biosynthesis) (COG0603; EC 6.3.4.20): MUK72_RS18150 (WP_244707002.1, 130 aa), MUK72_RS18160 (WP_244707004.1, 192 aa)
- QueD, 6-pyruvoyl-tetrahydropterin synthase (COG0720; EC 4.1.2.50): MUK72_RS14290 (WP_244702387.1, 134 aa), MUK72_RS18140 (WP_244706997.1, 155 aa)
- QueE, 7-carboxy-7-deazaguanine synthase NrdG/QueE (COG0602; EC:4.3.99.3): MUK72_RS18145 (WP_244706999.1, 259 aa)
- CCA1, tRNA nucleotidyltransferase (CCA-adding enzyme) (COG1746; EC 2.7.7.72): MUK72_RS03900 (WP_244704125.1, 449 aa)
- Cgi121, tRNA threonylcarbamoyladenosine modification (KEOPS) complex,  Cgi121 subunit (COG1617): MUK72_RS03440 (WP_244703976.1, 165 aa)
- Gcd14, tRNA A58 N-methylase Trm61 (COG2519; EC 2.1.1.220): MUK72_RS07760 (WP_244698379.1, 245 aa)
- Pus10, tRNA U54 and U55 pseudouridine synthase Pus10 (COG1258; EC 5.4.99.25): MUK72_RS01560 (WP_244703148.1, 433 aa)
- SEN2, tRNA splicing endonuclease subunit SEN34 (COG1676; EC 4.6.1.16): MUK72_RS01175 (WP_244702963.1, 341 aa)
- TadA, tRNA(Arg) A34 adenosine deaminase TadA (COG0590; EC 3.5.4.33): MUK72_RS10955 (WP_007742709.1, 155 aa), MUK72_RS13955 (WP_244702242.1, 80 aa)
- Tgt, Queuine/archaeosine tRNA-ribosyltransferase (COG0343; EC 2.4.2.29): MUK72_RS01460 (WP_244703101.1, 499 aa)
- TiaS, tRNA(Ile2) C34 agmatinyltransferase TiaS (COG1571; EC 6.3.4.22): MUK72_RS04960 (WP_244704471.1, 420 aa)
- TilS, tRNA(Ile)-lysidine synthase TilS/MesJ or tRNA-C32 2-thiocytidine synthase TtcA (COG0037; EC 6.3.4.19;EC 2.8.1.-): MUK72_RS05685 (WP_244705278.1, 320 aa)
- TmcA, tRNA(Met) C34 N-acetyltransferase TmcA (COG1444; EC 2.3.1.193): MUK72_RS11670 (WP_244700843.1, 749 aa)
- Trm4, tRNA-C34 or C48 C5-methylase Trm4/Trm9 (COG0144; EC:2.1.1.229;EC 2.1.1.-): MUK72_RS12690 (WP_244701460.1, 302 aa)
- Trm5, tRNA-G37 N-methylase Trm5 (COG2520; EC 2.1.1.228): MUK72_RS06725 (WP_244705052.1, 325 aa)
- Trm7, tRNA-C32/G34 (ribose-2'-O)-methylase Trm7 (COG0293; EC 2.1.1.205): MUK72_RS02860 (WP_244703727.1, 251 aa)
- TrmJ, tRNA-C32,U32 (ribose-2'-O)-methylase TrmJ or a related methyltransferase (COG0565; EC 2.1.1.200): MUK72_RS08935 (WP_244699155.1, 243 aa)
- Dcm, tRNA-C38 C5-methylase DNMT2/TRDMT1 (COG0270; EC 2.1.1.204): MUK72_RS15400 (WP_244705433.1, 547 aa)
- TrmY, tRNA pseudouridine-54 N-methylase (COG1901; EC 2.1.1.257): MUK72_RS01505 (WP_244703118.1, 195 aa)
- Trm1, tRNA-G26 N,N-dimethylase Trm1 (COG1867; EC 2.1.1.216): MUK72_RS04695 (WP_244704382.1, 368 aa)
- TruA, tRNA-U38,U39,U40 pseudouridine synthase TruA (COG0101; EC 5.4.99.12): MUK72_RS01255 (WP_244703015.1, 266 aa)
- TruB, tRNA-U55 pseudouridine synthase TruB (COG0130; EC 5.4.99.25): MUK72_RS08310 (WP_244698785.1, 290 aa)
- TruD, tRNA(Glu) U13 pseudouridine synthase TruD (COG0585; EC 5.4.99.27): MUK72_RS05340 (WP_244704596.1, 460 aa)
Not found in this genome: MiaA (COG0324), MiaE (COG4445), TsaB (COG1214), TsaE (COG0802), TcdA (COG1179), TrmB (COG0220), TrmD (COG0336), MnmA (COG0482), MnmC (COG4121), MnmE (COG0486), MnmG (COG0445), PcnB (COG0617), QueA (COG0809), QueFC (COG0780), QueG (COG1600), SelU (COG2603), SpoU (COG0566), Tan1 (COG1818), RluF (COG1187), Thg1 (COG4021), TmcAL (COG1323), Trl1 (COG5324), TrmA (COG2265), TrmFO (COG1206), CmoB (COG0500), CmoM (COG2227), TapT (COG1187), TrmK (COG2384), TrmL (COG0219), TrmN6 (COG4123), TrmO (COG1720), TrmR (COG4122), Trm10 (COG2419), Trm14 (COG0116), Tyw1 (COG0731), Tyw3 (COG1590),  (COG2117)
